S-adenosyl-L-methionine biosynthesis in Peptoclostridium litorale DSM 5388

Class: Amino-acid biosynthesis. Proteins placed by automatic annotation (unreviewed entries).

Sub-pathway: S-adenosyl-L-methionine from L-methionine
Step 1 of 1: methionine adenosyltransferase (EC 2.5.1.6). Genes: metK (CLIT_2c02060, A0A069RKH3), metK (CLIT_13c00690, A0A069RKJ1)
  L-methionine + ATP + H2O = S-adenosyl-L-methionine + phosphate + diphosphate [RHEA:21080]
